Pyrimidine salvage in Basilea psittacipulmonis DSM 24701

Genome GCF_000743945.1 (Betaproteobacteria); 3 of 11 orthologous groups present.

- Upp, Uracil phosphoribosyltransferase (COG0035; EC 2.4.2.9): IX83_RS01945 (WP_038498585.1, 212 aa)
- NrdB, Ribonucleotide reductase beta subunit (COG0208; EC 1.17.4.1): IX83_RS06365 (WP_038500450.1, 377 aa)
- NrdA, Ribonucleotide reductase alpha subunit (COG0209; EC 1.17.4.1): IX83_RS06370 (WP_038500452.1, 761 aa)
Not found in this genome: Cdd (COG0295), SsnA (COG0402), PyrR (COG2065), Udk (COG0572), DeoA (COG0213), Tdk (COG1435), Udp (COG2820), URH1 (COG1957)
